Sulfite reduction in Campylobacter pinnipediorum subsp. caledonicus

Class: Sulfur metabolism. Proteins placed by automatic annotation (unreviewed entries).

Other members. Genes: CPIN18021_1154 (A0A1S6U8F6)
